Organism: Rattus norvegicus (translated from human by orthology)
Modification: phosphorylation
Evidence: text mining, prediction, high-throughput screens or automatic expansion of pathway diagrams; not curated as such by hand; the effect may be indirect

Proteins and sites reported downstream:
- Mtor: Ser2448 [REACH; PMID 28333151]
- Nos3: Ser1176 [Sparser; PMID 27235860]

Upstream protein: Ppargc1a